Organism: Helianthus annuus
Source: MapMan bin assignment (PLAZA 5.0)

Genes assigned to this bin (6):
HanXRQChr01g0019781, HanXRQChr06g0167141, HanXRQChr06g0168311, HanXRQChr11g0344031, HanXRQChr16g0521001, HanXRQChr17g0535561

MapMan bin: Protein modification > phosphorylation > CMGC protein kinase superfamily > CK-II protein kinase heterodimer > regulatory subunit beta
Identifier: 18.4.3.9.2
Parent bin: Protein modification > phosphorylation > CMGC protein kinase superfamily > CK-II protein kinase heterodimer
